# Riboflavin metabolism - Hydrogenibacillus sp. N12
KEGG pathway hyi00740
Organism: Hydrogenibacillus sp. N12 (Prokaryotes > Bacteria > Bacilli > Hydrogenibacillus)
The steps and any description are KEGG's general ones. This genome's genes are matched to them by orthology.
Class: Metabolism > Metabolism of cofactors and vitamins

[Riboflavin biosynthesis, plants and bacteria, GTP => riboflavin/FMN/FAD (module M00125, complete in this genome)]
Step 1: GTP => 2,5-Diamino-6-(5-phospho-D-ribosylamino)pyrimidin-4(3H)-one. GTP + 4 H2O <=> Formate + 2,5-Diamino-6-(5-phospho-D-ribosylamino)pyrimidin-4(3H)-one + 2 Orthophosphate (R00425, EC 3.5.4.25). Catalysed by 3,4-dihydroxy 2-butanone 4-phosphate synthase / GTP cyclohydrolase II: ribB (K2M58_12285).
Step 2: 2,5-Diamino-6-(5-phospho-D-ribosylamino)pyrimidin-4(3H)-one => 5-Amino-6-(5'-phosphoribosylamino)uracil. 2,5-Diamino-6-(5-phospho-D-ribosylamino)pyrimidin-4(3H)-one + H2O <=> 5-Amino-6-(5'-phosphoribosylamino)uracil + Ammonia (R03459, EC 3.5.4.26). Catalysed by diaminohydroxyphosphoribosylaminopyrimidine deaminase / 5-amino-6-(5-phosphoribosylamino)uracil reductase: ribD (K2M58_12295).
Step 3: 5-Amino-6-(5'-phosphoribosylamino)uracil => 5-Amino-6-(5'-phospho-D-ribitylamino)uracil. 5-Amino-6-(5'-phospho-D-ribitylamino)uracil + NADP+ <=> 5-Amino-6-(5'-phosphoribosylamino)uracil + NADPH + H+ (R03458, EC 1.1.1.193). Catalysed by diaminohydroxyphosphoribosylaminopyrimidine deaminase / 5-amino-6-(5-phosphoribosylamino)uracil reductase: ribD.
Step 4: 5-Amino-6-(5'-phospho-D-ribitylamino)uracil => 5-Amino-6-(1-D-ribitylamino)uracil. 5-Amino-6-(5'-phospho-D-ribitylamino)uracil + H2O <=> 5-Amino-6-(1-D-ribitylamino)uracil + Orthophosphate (R07280, EC 3.1.3.104). Catalysed by 5-amino-6-(5-phospho-D-ribitylamino)uracil phosphatase: K2M58_09545.
Step 5: New starting compound: D-Ribulose 5-phosphate => L-3,4-Dihydroxybutan-2-one 4-phosphate. D-Ribulose 5-phosphate <=> L-3,4-Dihydroxybutan-2-one 4-phosphate + Formate (R07281, EC 4.1.99.12). Catalysed by 3,4-dihydroxy 2-butanone 4-phosphate synthase / GTP cyclohydrolase II: ribB.
Step 6: 5-Amino-6-(1-D-ribitylamino)uracil + L-3,4-Dihydroxybutan-2-one 4-phosphate => 6,7-Dimethyl-8-(D-ribityl)lumazine. 5-Amino-6-(1-D-ribitylamino)uracil + L-3,4-Dihydroxybutan-2-one 4-phosphate <=> 6,7-Dimethyl-8-(D-ribityl)lumazine + 2 H2O + Orthophosphate (R04457, EC 2.5.1.78). Catalysed by 6,7-dimethyl-8-ribityllumazine synthase: ribH (K2M58_12280).
Step 7: 6,7-Dimethyl-8-(D-ribityl)lumazine => Riboflavin. 2 6,7-Dimethyl-8-(D-ribityl)lumazine <=> Riboflavin + 5-Amino-6-(1-D-ribitylamino)uracil (R00066, EC 2.5.1.9). Catalysed by riboflavin synthase: K2M58_12290.
Step 8: Riboflavin => FMN. ATP + Riboflavin <=> ADP + FMN (R00549, EC 2.7.1.26). Catalysed by riboflavin kinase / FMN adenylyltransferase: K2M58_04095.
Step 9: FMN => FAD. ATP + FMN <=> Diphosphate + FAD (R00161, EC 2.7.7.2). Catalysed by riboflavin kinase / FMN adenylyltransferase: K2M58_04095.

[Further reactions]
Dimethylallyl phosphate + Reduced FMN => Prenylated FMNH2. Dimethylallyl phosphate + Reduced FMN <=> Prenylated FMNH2 + Orthophosphate (R11225, EC 2.5.1.129). Catalysed by flavin prenyltransferase: K2M58_08385.
Dimethylallyl diphosphate => Dimethylallyl phosphate. Dimethylallyl diphosphate + H2O <=> Dimethylallyl phosphate + Orthophosphate (R12896, EC 3.6.1.-). Catalysed by ADP-ribose diphosphatase: K2M58_01875.
Prenol => Dimethylallyl phosphate. Prenol + ATP <=> Dimethylallyl phosphate + ADP (R12897, EC 2.7.1.-). Catalysed by hydroxyethylthiazole kinase: thiM (K2M58_10395).

[Compounds on the reference map, across all species]
FAD; GTP; FMN; D-Ribulose 5-phosphate; Dimethylallyl diphosphate; Riboflavin; Ribitol; Reduced riboflavin; 5-Amino-6-(5'-phosphoribosylamino)uracil; 2,5-Diamino-6-(5-phospho-D-ribosylamino)pyrimidin-4(3H)-one; FADH2; Prenol; Lumichrome; Reduced FMN; Dimethylbenzimidazole; 6,7-Dimethyl-8-(D-ribityl)lumazine; 5-Amino-6-(5'-phospho-D-ribitylamino)uracil; 5-Amino-6-(1-D-ribitylamino)uracil; 7-Hydroxy-6-methyl-8-ribityllumazine; L-3,4-Dihydroxybutan-2-one 4-phosphate; 2-Amino-5-formylamino-6-(5-phospho-D-ribosylamino)pyrimidin-4(3H)-one; 2,5-Diamino-6-(5-phospho-D-ribitylamino)pyrimidin-4(3H)-one; Dimethylallyl phosphate; Prenylated FMNH2

[Modules complete in this genome]
Riboflavin biosynthesis, plants and bacteria, GTP => riboflavin/FMN/FAD (M00125)

[Related pathways]
Pentose phosphate pathway; Pentose and glucuronate interconversions; Purine metabolism; Porphyrin metabolism; Terpenoid backbone biosynthesis
